Hydrolases: acting on acid anhydrides (EC 3.6) in the metabolic network rhea_KORCO of Korarchaeum cryptofilum (strain OPF8)

- XTP/dITP diphosphatase: diphosphate + dIMP + H(+) <=> dITP + H2O [generic compartment 1]. Genes: rdgB. EC 3.6.1.66
- nucleoside-triphosphate phosphatase: a ribonucleoside 5'-triphosphate + H2O <=> a ribonucleoside 5'-diphosphate + phosphate [generic compartment 1]. Genes: KCR_RS07905. EC 3.6.1.15
- inosine/xanthosine triphosphatase: XTP + H2O <=> H(+) + XDP + phosphate [generic compartment 1]. Genes: yjjX. EC 3.6.1.73
- XTP/dITP diphosphatase: XTP + H2O <=> XMP + diphosphate + H(+) [generic compartment 1]. Genes: rdgB. EC 3.6.1.66
- XTP/dITP diphosphatase: IMP + diphosphate + H(+) <=> ITP + H2O [generic compartment 1]. Genes: rdgB. EC 3.6.1.66
- inosine/xanthosine triphosphatase: ITP + H2O <=> IDP + H(+) + phosphate [generic compartment 1]. Genes: yjjX. EC 3.6.1.73
- undecaprenyl-diphosphate phosphatase: di-trans,octa-cis-undecaprenyl diphosphate + H2O <=> di-trans,octa-cis-undecaprenyl phosphate + H(+) + phosphate [generic compartment 1]. Genes: KCR_RS04340. EC 3.6.1.27
